Pathway: Histidine metabolism - Nitrosococcus watsonii
KEGG pathway nwa00340
Organism: Nitrosococcus watsonii (Prokaryotes > Bacteria > other Gammaproteobacteria > Nitrosococcus)
Projected from a reference pathway through KEGG orthologs, so not all of it need apply to this organism.
Class: Metabolism > Amino acid metabolism

Histidine biosynthesis, PRPP => histidine (module M00026, complete in this genome):
1. 5-Phospho-alpha-D-ribose 1-diphosphate <=> 1-(5-Phospho-D-ribosyl)-ATP. 1-(5-Phospho-D-ribosyl)-ATP + Diphosphate <=> ATP + 5-Phospho-alpha-D-ribose 1-diphosphate (R01071, EC 2.4.2.17). Catalysed by ATP phosphoribosyltransferase: Nwat_0309; ATP phosphoribosyltransferase regulatory subunit: Nwat_0533.
2. 1-(5-Phospho-D-ribosyl)-ATP => Phosphoribosyl-AMP. 1-(5-Phospho-D-ribosyl)-ATP + H2O <=> Phosphoribosyl-AMP + Diphosphate (R04035, EC 3.6.1.31). Catalysed by phosphoribosyl-ATP pyrophosphohydrolase: Nwat_3109.
3. Phosphoribosyl-AMP => 5-(5-Phospho-D-ribosylaminoformimino)-1-(5-phosphoribosyl)-imidazole-4-carboxamide. Phosphoribosyl-AMP + H2O <=> 5-(5-Phospho-D-ribosylaminoformimino)-1-(5-phosphoribosyl)-imidazole-4-carboxamide (R04037, EC 3.5.4.19). Catalysed by phosphoribosyl-AMP cyclohydrolase: Nwat_3108.
4. 5-(5-Phospho-D-ribosylaminoformimino)-1-(5-phosphoribosyl)-imidazole-4-carboxamide <=> N-(5'-Phospho-D-1'-ribulosylformimino)-5-amino-1-(5''-phospho-D-ribosyl)-4-imidazolecarboxamide (R04640, EC 5.3.1.16). Catalysed by phosphoribosylformimino-5-aminoimidazole carboxamide ribotide isomerase: Nwat_0356, Nwat_3106.
5. N-(5'-Phospho-D-1'-ribulosylformimino)-5-amino-1-(5''-phospho-D-ribosyl)-4-imidazolecarboxamide => D-erythro-1-(Imidazol-4-yl)glycerol 3-phosphate. N-(5'-Phospho-D-1'-ribulosylformimino)-5-amino-1-(5''-phospho-D-ribosyl)-4-imidazolecarboxamide + L-Glutamine <=> D-erythro-1-(Imidazol-4-yl)glycerol 3-phosphate + 1-(5'-Phosphoribosyl)-5-amino-4-imidazolecarboxamide + L-Glutamate (R04558, EC 4.3.2.10). Catalysed by imidazole glycerol-phosphate synthase subunit HisF: Nwat_3107; imidazole glycerol-phosphate synthase subunit HisH: Nwat_3105.
6. D-erythro-1-(Imidazol-4-yl)glycerol 3-phosphate => 3-(Imidazol-4-yl)-2-oxopropyl phosphate. D-erythro-1-(Imidazol-4-yl)glycerol 3-phosphate <=> 3-(Imidazol-4-yl)-2-oxopropyl phosphate + H2O (R03457, EC 4.2.1.19). Catalysed by imidazoleglycerol-phosphate dehydratase: Nwat_3104.
7. 3-(Imidazol-4-yl)-2-oxopropyl phosphate <=> L-Histidinol phosphate. L-Histidinol phosphate + 2-Oxoglutarate <=> 3-(Imidazol-4-yl)-2-oxopropyl phosphate + L-Glutamate (R03243, EC 2.6.1.9). Catalysed by histidinol-phosphate aminotransferase: Nwat_0175, Nwat_0311.
8. L-Histidinol phosphate => L-Histidinol. L-Histidinol phosphate + H2O <=> L-Histidinol + Orthophosphate (R03013, EC 3.1.3.15). Catalysed by histidinol-phosphatase: Nwat_1081.
9. L-Histidinol => L-Histidinal. L-Histidinol + NAD+ <=> L-Histidinal + NADH + H+ (R03012, EC 1.1.1.23). Catalysed by histidinol dehydrogenase: Nwat_0310.
10. L-Histidinal => L-Histidine. L-Histidinal + H2O + NAD+ <=> L-Histidine + NADH + H+ (R01163, EC 1.1.1.23). Catalysed by histidinol dehydrogenase: Nwat_0310.

Further reactions:
  L-Glutamate + L-Cysteine => gamma-L-Glutamyl-L-cysteine. ATP + L-Glutamate + L-Cysteine <=> ADP + Orthophosphate + gamma-L-Glutamyl-L-cysteine (R00894, EC 6.3.2.2). Catalysed by glutamate---cysteine ligase: Nwat_1519.
  L-Histidine => Hercynine. L-Histidine + 3 S-Adenosyl-L-methionine + H+ <=> Hercynine + 3 S-Adenosyl-L-homocysteine (R01169, EC 2.1.1.44). Catalysed by L-histidine Nalpha-methyltransferase: Nwat_1070.
  Imidazole-4-acetaldehyde => Imidazole-4-acetate. Imidazole-4-acetaldehyde + NAD+ + H2O <=> Imidazole-4-acetate + NADH + H+ (R04065, EC 1.2.1.3). Catalysed by aldehyde dehydrogenase (NAD+): Nwat_0513, Nwat_1262, Nwat_1444.

Modules complete in this genome:
  Histidine biosynthesis, PRPP => histidine (M00026)
